L-lysine biosynthesis via DAP pathway in Paracoccus onubensis

Class: Amino-acid biosynthesis. Proteins placed by automatic annotation (unreviewed entries).

Sub-pathway: (S)-tetrahydrodipicolinate from L-aspartate
Step 1 of 4: aspartate kinase (EC 2.7.2.4). Genes: D3P04_15815 (A0A418SQW5)
  L-aspartate + ATP = 4-phospho-L-aspartate + ADP [RHEA:23776]
Step 2 of 4: aspartate-semialdehyde dehydrogenase (EC 1.2.1.11). Genes: asd (D3P04_02035, A0A418T888)
  L-aspartate 4-semialdehyde + phosphate + NADP(+) = 4-phospho-L-aspartate + NADPH + H(+) [RHEA:24284]
Step 3 of 4: 4-hydroxy-tetrahydrodipicolinate synthase (EC 4.3.3.7). Genes: dapA (D3P04_08430, A0A418SXW4)
  L-aspartate 4-semialdehyde + pyruvate = (2S,4S)-4-hydroxy-2,3,4,5-tetrahydrodipicolinate + H2O + H(+) [RHEA:34171]
Step 4 of 4: 4-hydroxy-tetrahydrodipicolinate reductase (EC 1.17.1.8). Genes: dapB (D3P04_20480, A0A418SMW4)
  (S)-2,3,4,5-tetrahydrodipicolinate + NADP(+) + H2O = (2S,4S)-4-hydroxy-2,3,4,5-tetrahydrodipicolinate + NADPH + H(+) [RHEA:35331]
  (S)-2,3,4,5-tetrahydrodipicolinate + NAD(+) + H2O = (2S,4S)-4-hydroxy-2,3,4,5-tetrahydrodipicolinate + NADH + H(+) [RHEA:35323]

Sub-pathway: LL-2,6-diaminopimelate from (S)-tetrahydrodipicolinate (succinylase route)
Step 1 of 3: 2,3,4,5-tetrahydropyridine-2,6-dicarboxylate N-succinyltransferase (EC 2.3.1.117). Genes: dapD (D3P04_20770, A0A418SMZ9)
  (S)-2,3,4,5-tetrahydrodipicolinate + succinyl-CoA + H2O = (S)-2-succinylamino-6-oxoheptanedioate + CoA [RHEA:17325]
Step 3 of 3: succinyl-diaminopimelate desuccinylase (EC 3.5.1.18). Genes: dapE (D3P04_11315, A0A418SVA4)
  N-succinyl-(2S,6S)-2,6-diaminopimelate + H2O = (2S,6S)-2,6-diaminopimelate + succinate [RHEA:22608]

Sub-pathway: DL-2,6-diaminopimelate from LL-2,6-diaminopimelate
Step 1 of 1: diaminopimelate epimerase (EC 5.1.1.7). Genes: dapF (D3P04_10620, A0A418SXA1)
  (2S,6S)-2,6-diaminopimelate = meso-2,6-diaminopimelate [RHEA:15393]

Sub-pathway: L-lysine from DL-2,6-diaminopimelate
Step 1 of 1: diaminopimelate decarboxylase (EC 4.1.1.20). Genes: lysA (D3P04_17495, A0A418SPF5)
  meso-2,6-diaminopimelate + H(+) = L-lysine + CO2 [RHEA:15101]
